CMP-3-deoxy-D-manno-octulosonate biosynthesis in Leptospira congkakensis

Class: Nucleotide-sugar biosynthesis. Proteins placed by automatic annotation (unreviewed entries).

Sub-pathway: CMP-3-deoxy-D-manno-octulosonate from 3-deoxy-D-manno-octulosonate and CTP
Step 1 of 1: 3-deoxy-manno-octulosonate cytidylyltransferase (EC 2.7.7.38). Genes: kdsB (EHQ69_06110, A0A4Z1AEK2)
  3-deoxy-alpha-D-manno-oct-2-ulosonate + CTP = CMP-3-deoxy-beta-D-manno-octulosonate + diphosphate [RHEA:23448]
